MapMan bin: Chromatin organisation > post-translational histone modification > histone lysine methylation > COMPASS histone trimethylation complex > component WDR5
Species: Lonicera japonica
Database: MapMan bin assignment (PLAZA 5.0)
Identifier: 12.3.3.1.3
Parent bin: Chromatin organisation > post-translational histone modification > histone lysine methylation > COMPASS histone trimethylation complex

Genes assigned to this bin (3):
- Lj2C426T11
- Lj2A1170T16
- Lj4A173G12
